Pathway: Secondary bile acid biosynthesis - Halomonas campaniensis
KEGG pathway hcs00121
Organism: Halomonas campaniensis (Prokaryotes > Bacteria > other Gammaproteobacteria > Halomonas)
Projected from a reference pathway through KEGG orthologs, so not all of it need apply to this organism.
Class: Metabolism > Lipid metabolism

The secondary bile acids are derived from the primary bile acids by the enzymatic action of intestinal bacteria through the process of deconjugation and dehydroxylation. The secondary bile acids in humans include deoxycholic acid and lithocholic acid, formed from the 7alpha-dehydroxylation of cholic acid and chenodeoxycholic acid, respectively.

## Genes
FF32_04300: hydrolase [K01442; EC 3.5.1.24]
